UMP biosynthesis via salvage pathway in Staphylococcus argensis

Class: Pyrimidine metabolism. Proteins placed by automatic annotation (unreviewed entries).

Sub-pathway: UMP from uracil
Step 1 of 1: uracil phosphoribosyltransferase (EC 2.4.2.9). Genes: upp (CD039_11655, A0A2K4F9Z3)
  UMP + diphosphate = 5-phospho-alpha-D-ribose 1-diphosphate + uracil [RHEA:13017]

Sub-pathway: UMP from uridine
Step 1 of 1: uridine/cytidine kinase (EC 2.7.1.48). Genes: udk (CD039_05085, A0A2K4FGR9)
  uridine + ATP = UMP + ADP + H(+) [RHEA:16825]
  cytidine + ATP = CMP + ADP + H(+) [RHEA:24674]
